Siroheme biosynthesis in Flavobacterium columnare

Class: Porphyrin-containing compound metabolism. Proteins placed by automatic annotation (unreviewed entries).

Sub-pathway: sirohydrochlorin from precorrin-2
Step 1 of 1: precorrin-2 dehydrogenase (EC 1.3.1.76). Genes: EH230_11120 (A0A437UCP6)
  precorrin-2 + NAD(+) = sirohydrochlorin + NADH + 2 H(+) [RHEA:15613]
